MapMan bin: Solute transport > carrier-mediated transport > DMT superfamily > NST-TPT group > nucleotide sugar transporter (UTR1/5)
Species: Cucumis sativus
Database: MapMan bin assignment (MapMan store resource 536)
Identifier: 24.2.1.1.5
Parent bin: Solute transport > carrier-mediated transport > DMT superfamily > NST-TPT group

Genes assigned to this bin (4):
- csav3_3g009330
- csav3_5g003270
- csav3_5g032480
- csav3_6g022130
